Redox homeostasis > thiol-based redox regulation > peroxiredoxin activities > 1-Cys peroxiredoxin (1-CysPrx)
Oryza sativa Kitaake, MapMan bin assignment (PLAZA 5.0)

Identifier: 10.4.2.3
Parent bin: Redox homeostasis > thiol-based redox regulation > peroxiredoxin activities

Genes assigned to this bin (2):
- OsKitaake07g245000
- OsKitaake07g245100
